Peptidoglycan biosynthesis in Candidatus Jidaibacter acanthamoebae

Class: Cell wall biogenesis. Proteins placed by automatic annotation (unreviewed entries).

Member: D-alanine--D-alanine ligase (EC 6.3.2.4). Genes: ddl_2 (NF27_EY02270, A0A0C1MYV6)
  2 D-alanine + ATP = D-alanyl-D-alanine + ADP + phosphate + H(+) [RHEA:11224]
Member: UDP-N-acetylmuramate dehydrogenase (EC 1.3.1.98). Genes: murB_2 (NF27_HJ00050, A0A0C1MR97)
  UDP-N-acetyl-alpha-D-muramate + NADP(+) = UDP-N-acetyl-3-O-(1-carboxyvinyl)-alpha-D-glucosamine + NADPH + H(+) [RHEA:12248]
Member: UDP-N-acetylmuramoyl-L-alanine--D-glutamate ligase (EC 6.3.2.9). Genes: mraY_2_3 (NF27_HS00070, A0A0C1QWP1)
  UDP-N-acetyl-alpha-D-muramoyl-L-alanine + D-glutamate + ATP = UDP-N-acetyl-alpha-D-muramoyl-L-alanyl-D-glutamate + ADP + phosphate + H(+) [RHEA:16429]
Member: UDP-N-acetylglucosamine 1-carboxyvinyltransferase (EC 2.5.1.7). Genes: murA_2 (NF27_DT00620, A0A0C1QMM5)
  phosphoenolpyruvate + UDP-N-acetyl-alpha-D-glucosamine = UDP-N-acetyl-3-O-(1-carboxyvinyl)-alpha-D-glucosamine + phosphate [RHEA:18681]
Member: UDP-N-acetylmuramate--L-alanine ligase (EC 6.3.2.8). Genes: murC_2 (NF27_DZ00030, A0A0C1QME9)
  UDP-N-acetyl-alpha-D-muramate + L-alanine + ATP = UDP-N-acetyl-alpha-D-muramoyl-L-alanine + ADP + phosphate + H(+) [RHEA:23372]
Member: UDP-N-acetylmuramoyl-L-alanyl-D-glutamate--2,6-diaminopimelate ligase (EC 6.3.2.13). Genes: murE_2 (NF27_EY01190, A0A0C1QLS4)
  UDP-N-acetyl-alpha-D-muramoyl-L-alanyl-D-glutamate + meso-2,6-diaminopimelate + ATP = UDP-N-acetyl-alpha-D-muramoyl-L-alanyl-gamma-D-glutamyl-meso-2,6-diaminopimelate + ADP + phosphate + H(+) [RHEA:23676]
Member: peptidoglycan glycosyltransferase (EC 2.4.99.28). Genes: mrcA_2 (NF27_IN00810, A0A0C1QWE6), mrcB_2 (NF27_HJ00480, A0A0C1QX60), mrdB_2 (NF27_EY00760, A0A0C1QY97)
  [GlcNAc-(1->4)-Mur2Ac(oyl-L-Ala-gamma-D-Glu-L-Lys-D-Ala-D-Ala)](n)-di-trans,octa-cis-undecaprenyl diphosphate + beta-D-GlcNAc-(1->4)-Mur2Ac(oyl-L-Ala-gamma-D-Glu-L-Lys-D-Ala-D-Ala)-di-trans,octa-cis-undecaprenyl diphosphate = [GlcNAc-(1->4)-Mur2Ac(oyl-L-Ala-gamma-D-Glu-L-Lys-D-Ala-D-Ala)](n+1)-di-trans,octa-cis-undecaprenyl diphosphate + di-trans,octa-cis-undecaprenyl diphosphate + H(+) [RHEA:23708]
Member: UDP-N-acetylmuramoyl-tripeptide--D-alanyl-D-alanine ligase (EC 6.3.2.10). Genes: murF_2 (NF27_JF00070, A0A0C1QF15)
  D-alanyl-D-alanine + UDP-N-acetyl-alpha-D-muramoyl-L-alanyl-gamma-D-glutamyl-meso-2,6-diaminopimelate + ATP = UDP-N-acetyl-alpha-D-muramoyl-L-alanyl-gamma-D-glutamyl-meso-2,6-diaminopimeloyl-D-alanyl-D-alanine + ADP + phosphate + H(+) [RHEA:28374]
Member: phospho-N-acetylmuramoyl-pentapeptide-transferase (EC 2.7.8.13). Genes: mraY_2 (NF27_HS00060, A0A0C1QFS0)
  UDP-N-acetyl-alpha-D-muramoyl-L-alanyl-gamma-D-glutamyl-meso-2,6-diaminopimeloyl-D-alanyl-D-alanine + di-trans,octa-cis-undecaprenyl phosphate = di-trans,octa-cis-undecaprenyl diphospho-N-acetyl-alpha-D-muramoyl-L-alanyl-D-glutamyl-meso-2,6-diaminopimeloyl-D-alanyl-D-alanine + UMP [RHEA:28386]
Member: undecaprenyldiphospho-muramoylpentapeptide beta-N-acetylglucosaminyltransferase (EC 2.4.1.227). Genes: murG (NF27_DP01760, A0A0C1MU62)
  di-trans,octa-cis-undecaprenyl diphospho-N-acetyl-alpha-D-muramoyl-L-alanyl-D-glutamyl-meso-2,6-diaminopimeloyl-D-alanyl-D-alanine + UDP-N-acetyl-alpha-D-glucosamine = di-trans,octa-cis-undecaprenyl diphospho-[N-acetyl-alpha-D-glucosaminyl-(1->4)]-N-acetyl-alpha-D-muramoyl-L-alanyl-D-glutamyl-meso-2,6-diaminopimeloyl-D-alanyl-D-alanine + UDP + H(+) [RHEA:31227]
Other members. Genes: murJ (NF27_DP02210, A0A0C1MUA6), dacA_2 (NF27_JF00160, A0A0C1QIV5)
